Cell wall organisation > hemicellulose > xyloglucan > biosynthesis
Marchantia polymorpha, MapMan bin assignment (PLAZA 5.0)

Identifier: 21.2.1.1
Parent bin: Cell wall organisation > hemicellulose > xyloglucan
Child terms with annotated genes: Cell wall organisation > hemicellulose > xyloglucan > biosynthesis > 1,4-beta-glucan synthase (CSLC) (1); Cell wall organisation > hemicellulose > xyloglucan > biosynthesis > 1,6-alpha-xylosyltransferase (XXT) (8); Cell wall organisation > hemicellulose > xyloglucan > biosynthesis > 1,2-alpha-fucosyltransferase (FUT) (20); Cell wall organisation > hemicellulose > xyloglucan > biosynthesis > galacturonosyltransferase (XUT1) (1)

Cell wall organisation > hemicellulose > xyloglucan > biosynthesis > 1,4-beta-glucan synthase (CSLC) (1):
- Mapoly0030s0087

Cell wall organisation > hemicellulose > xyloglucan > biosynthesis > 1,6-alpha-xylosyltransferase (XXT) (8):
Mapoly0008s0033 Mapoly0015s0078 Mapoly0022s0180 Mapoly0022s0183 Mapoly0024s0009 Mapoly0028s0105 Mapoly0132s0001 Mapoly0141s0019

Cell wall organisation > hemicellulose > xyloglucan > biosynthesis > 1,2-alpha-fucosyltransferase (FUT) (20):
Mapoly0003s0134, Mapoly0013s0123, Mapoly0016s0100, Mapoly0020s0081, Mapoly0021s0069, Mapoly0026s0127, Mapoly0029s0110, Mapoly0035s0074, Mapoly0040s0005, Mapoly0040s0103, Mapoly0045s0099, Mapoly0055s0022, Mapoly0057s0027, Mapoly0076s0054, Mapoly0076s0055, Mapoly0102s0023, Mapoly0109s0033, Mapoly0132s0047, Mapoly0177s0004, Mapoly0202s0006

Cell wall organisation > hemicellulose > xyloglucan > biosynthesis > galacturonosyltransferase (XUT1) (1):
Mapoly0053s0090
